A KEGG organism pathway
Organism: Vibrio tarriae (Prokaryotes > Bacteria > other Gammaproteobacteria > Vibrio)
Projected from a reference pathway through KEGG orthologs, so not all of it need apply to this organism.
Only part of this genome's gene assignments is listed here.

Reaction sequence 1:
(1) L-Aspartate => Iminoaspartate. L-Aspartate + Oxygen <=> Iminoaspartate + Hydrogen peroxide (R00481, EC 1.4.3.16). Catalysed by L-aspartate oxidase: CEQ48_06695.
(2) Iminoaspartate => Quinolinate. Quinolinate + 2 H2O + Orthophosphate <=> Iminoaspartate + Glycerone phosphate (R04292, EC 2.5.1.72). Catalysed by quinolinate synthase: CEQ48_09855.
(3) Quinolinate => Nicotinate D-ribonucleotide. Nicotinate D-ribonucleotide + Diphosphate + CO2 <=> Quinolinate + 5-Phospho-alpha-D-ribose 1-diphosphate (R03348, EC 2.4.2.19). Catalysed by nicotinate-nucleotide pyrophosphorylase (carboxylating): CEQ48_06925.
(4) Nicotinate D-ribonucleotide <=> Deamino-NAD+. ATP + Nicotinate D-ribonucleotide <=> Diphosphate + Deamino-NAD+ (R03005, EC 2.7.7.18). Catalysed by nicotinate-nucleotide adenylyltransferase: CEQ48_04065.
(5) Deamino-NAD+ => NAD+. ATP + Deamino-NAD+ + Ammonia <=> AMP + Diphosphate + NAD+ (R00189, EC 6.3.1.5). Catalysed by NAD+ synthase: CEQ48_04060.

Further reactions:
  Succinate semialdehyde => Succinate. Succinate semialdehyde + NAD+ + H2O <=> Succinate + NADH + H+ (R00713, EC 1.2.1.16). Catalysed by succinate-semialdehyde dehydrogenase / glutarate-semialdehyde dehydrogenase: gabD (CEQ48_10340).
  Succinate semialdehyde => Succinate. Succinate semialdehyde + NADP+ + H2O <=> Succinate + NADPH + H+ (R00714, EC 1.2.1.16, 1.2.1.79). Catalysed by succinate-semialdehyde dehydrogenase / glutarate-semialdehyde dehydrogenase: gabD.
  Nicotinate D-ribonucleotide <=> Nicotinate. Nicotinate D-ribonucleotide + Diphosphate + ADP + Orthophosphate <=> Nicotinate + 5-Phospho-alpha-D-ribose 1-diphosphate + ATP + H2O + H+ (R01724, EC 6.3.4.21). Catalysed by nicotinate phosphoribosyltransferase: pncB (CEQ48_02185).
  Nicotinate D-ribonucleotide => Nicotinate D-ribonucleoside. Nicotinate D-ribonucleotide + H2O <=> Nicotinate D-ribonucleoside + Orthophosphate (R03346, EC 3.1.3.5). Catalysed by 5'-nucleotidase: CEQ48_05320; 5'/3'-nucleotidase: CEQ48_16210; 5'-nucleotidase / UDP-sugar diphosphatase: ushA (CEQ48_08145).
  Nicotinate D-ribonucleoside <=> Nicotinate. Nicotinate D-ribonucleoside + Orthophosphate <=> Nicotinate + alpha-D-Ribose 1-phosphate + H+ (R02295, EC 2.4.2.1). Catalysed by purine-nucleoside phosphorylase: deoD (CEQ48_02600), deoD (CEQ48_07280).
  Deamino-NAD+ => Nicotinate D-ribonucleotide. Deamino-NAD+ + H2O <=> AMP + Nicotinate D-ribonucleotide (R03004, EC 3.6.1.22, 3.6.1.9). Catalysed by NAD+ diphosphatase: CEQ48_17380; nucleoside triphosphate diphosphatase: CEQ48_06790.
  Nicotinamide => Nicotinate. Nicotinamide + H2O <=> Nicotinate + Ammonia (R01268, EC 3.5.1.19). Catalysed by nicotinamidase/pyrazinamidase: CEQ48_04835.
  NAD+ => Nicotinamide D-ribonucleotide. NAD+ + H2O <=> AMP + Nicotinamide D-ribonucleotide (R00103, EC 3.6.1.22, 3.6.1.9). Catalysed by NAD+ diphosphatase: CEQ48_17380; nucleoside triphosphate diphosphatase: CEQ48_06790.
  Nicotinamide D-ribonucleotide <=> NAD+. ATP + Nicotinamide D-ribonucleotide <=> Diphosphate + NAD+ (R00137, EC 2.7.7.18). Catalysed by nicotinate-nucleotide adenylyltransferase: CEQ48_04065.
  NAD+ => NADP+. ATP + NAD+ <=> ADP + NADP+ (R00104, EC 2.7.1.23). Catalysed by NAD+ kinase: ppnK (CEQ48_14655).
  NAD+ <=> NADP+. NADPH + NAD+ <=> NADP+ + NADH (R00112, EC 1.6.1.1). Catalysed by NAD(P) transhydrogenase: CEQ48_19465.
  NAD+ => Nicotinamide. NAD+ + Histone N6-acetyl-L-lysine + H2O <=> Nicotinamide + Histone-L-lysine + O-Acetyl-ADP-ribose + H+ (R10633, EC 2.3.1.286). Catalysed by NAD-dependent protein deacetylase/lipoamidase: CEQ48_11480.
  NAD+ => Nicotinamide. NAD+ + Protein N6-acetyl-L-lysine + H2O <=> Nicotinamide + Protein lysine + O-Acetyl-ADP-ribose + H+ (R10634, EC 2.3.1.286). Catalysed by NAD-dependent protein deacetylase/lipoamidase: CEQ48_11480.
  NAD+ <=> NADP+. NADPH + NAD+ + H+ <=> NADP+ + NADH + H+ (R13176, EC 7.1.1.1). Catalysed by proton-translocating NAD(P)+ transhydrogenase subunit alpha: pntA (CEQ48_05405); proton-translocating NAD(P)+ transhydrogenase subunit beta: CEQ48_05410.
  Nicotinamide D-ribonucleotide => Nicotinate D-ribonucleotide. Nicotinamide D-ribonucleotide + H2O <=> Nicotinate D-ribonucleotide + Ammonia (R02322, EC 3.5.1.42). Catalysed by nicotinamide-nucleotide amidase: CEQ48_16160.
  Nicotinamide D-ribonucleotide => Nicotinamide-beta-riboside. Nicotinamide D-ribonucleotide + H2O <=> Nicotinamide-beta-riboside + Orthophosphate (R02323, EC 3.1.3.5). Catalysed by 5'-nucleotidase: CEQ48_05320; 5'/3'-nucleotidase: CEQ48_16210; 5'-nucleotidase / UDP-sugar diphosphatase: ushA.
  Nicotinamide-beta-riboside <=> Nicotinamide. Nicotinamide-beta-riboside + Orthophosphate <=> Nicotinamide + alpha-D-Ribose 1-phosphate (R02294, EC 2.4.2.1). Catalysed by purine-nucleoside phosphorylase: deoD.

Name of this pathway: Nicotinate and nicotinamide metabolism - Vibrio tarriae
KEGG pathway vti00760
Class: Metabolism > Metabolism of cofactors and vitamins

Modules complete in this genome:
  NAD biosynthesis, aspartate => quinolinate => NAD (M00115)
